MapMan bin: RNA processing > mRNA silencing
Species: Solanum lycopersicum
Database: MapMan bin assignment (PLAZA 5.0)
Identifier: 16.9
Parent bin: RNA processing
Child terms with annotated genes: RNA processing > mRNA silencing > transacting siRNA pathway (15); RNA processing > mRNA silencing > miRNA pathway (19); RNA processing > mRNA silencing > miRNA/siRNA methyltransferase (HEN1) (1)

RNA processing > mRNA silencing > transacting siRNA pathway (15):
- DCL4 (dicer-like protein 4)
- LOC101055593 (RNA-dependent RNA polymerase 6)
- LOC101252104 (SNF2 domain-containing protein CLASSY 3-like)
- LOC101261264 (double-stranded RNA-binding protein 4)
- Solyc01g060460.2
- Solyc01g068293.1
- Solyc01g068297.1
- Solyc01g068300.3
- Solyc01g068320.3
- Solyc02g033050.3
- Solyc04g054440.3
- Solyc08g061410.3
- Solyc08g075820.4
- Solyc08g077610.3
- Solyc08g077670.3

RNA processing > mRNA silencing > miRNA pathway (19):
- LOC101248430 (FHA domain-containing protein)
- LOC101244121 (UTP:RNA uridylyltransferase 1-like)
- LOC101252133 (large ribosomal subunit protein eL24)
- LOC101244531 (peptidyl-prolyl cis-trans isomerase CYP40-like)
- LOC101256471 (uncharacterized LOC101256471)
- LOC101250741 (protein HASTY 1)
- LOC101249118 (large ribosomal subunit protein eL24)
- AGO10 (protein argonaute 10)
- Solyc10g004000.1
- Solyc02g090480.4
- LOC101248438 (small RNA degrading nuclease 1-like)
- Solyc03g098280.4
- Solyc06g051780.2
- LOC101247032 (protein argonaute 1A-like)
- LOC101252107 (serrate RNA effector molecule)
- LOC101257657 (double-stranded RNA-binding protein 6)
- Solyc10g083740.3
- LOC101259671 (protein argonaute 10)
- LOC101243875 (G patch domain-containing protein TGH)

RNA processing > mRNA silencing > miRNA/siRNA methyltransferase (HEN1) (1):
- LOC101264590 (small RNA 2'-O-methyltransferase)
